L-methionine biosynthesis via de novo pathway in Tuber magnatum

Class: Amino-acid biosynthesis. Proteins placed by automatic annotation (unreviewed entries).

Sub-pathway: L-homoserine from L-aspartate
Step 2 of 3: aspartate-semialdehyde dehydrogenase (EC 1.2.1.11). Genes: C7212DRAFT_224995 (A0A317SE73)
  L-aspartate 4-semialdehyde + phosphate + NADP(+) = 4-phospho-L-aspartate + NADPH + H(+) [RHEA:24284]
Step 3 of 3: homoserine dehydrogenase (EC 1.1.1.3). Genes: C7212DRAFT_298972 (A0A317SIS9)
  L-homoserine + NADP(+) = L-aspartate 4-semialdehyde + NADPH + H(+) [RHEA:15761]

Not placed at a step:
Other members. Genes: C7212DRAFT_312258 (A0A317SW11)
